Organism: Alteromonas mediterranea DE. Proteins placed by automatic annotation (unreviewed entries).

Member: pyruvate, water dikinase (EC 2.7.9.2). Genes: MADE_1008600 (F2GA66)
  pyruvate + ATP + H2O = phosphoenolpyruvate + AMP + phosphate + 2 H(+) [RHEA:11364]
Member: triose-phosphate isomerase (EC 5.3.1.1). Genes: tpiA (MADE_000001021900, T2DK51)
  D-glyceraldehyde 3-phosphate = dihydroxyacetone phosphate [RHEA:18585]
Member: phosphoenolpyruvate carboxykinase (ATP) (EC 4.1.1.49). Genes: pckA (MADE_1019805, F2GBK7)
  oxaloacetate + ATP = phosphoenolpyruvate + ADP + CO2 [RHEA:18617]

Pathway: gluconeogenesis (carbohydrate biosynthesis) in Alteromonas mediterranea DE.
